Organism: Photobacterium frigidiphilum. Proteins placed by automatic annotation (unreviewed entries).

Sub-pathway: D-alanine from L-alanine
Step 1 of 1: alanine racemase (EC 5.1.1.1). Genes: alr (C9J12_24805, A0A2T3J870)
  L-alanine = D-alanine [RHEA:20249]

Pathway: D-alanine biosynthesis (amino-acid biosynthesis) in Photobacterium frigidiphilum.
